Citric Acid Cycle in Nocardia uniformis NBRC 13702
Subsystem of EMBL GEMs Nocardia uniformis NBRC 13702, a genome-scale metabolic model of Nocardia uniformis NBRC 13702. It holds 14 reactions and 23 genes.
The model file names no subsystems; reactions are grouped by the subsystem or pathway that their identifiers have in BiGG, VMH, KEGG or MetaCyc, so a group may be only a fragment of its pathway.

1. Oxoglutarate dehydrogenase (dihydrolipoamide S-succinyltransferase) (AKGDb), EC 2.3.1.61
   Coenzyme A + S Succinyldihydrolipoamide -> Succinyl-CoA + Dihydrolipoamide  (cytosol)
   Genes: WP_067519089.1

2. Succinyl-CoA synthetase (ADP-forming) (SUCOAS), EC 6.2.1.5
   ATP + Coenzyme A + Succinate <-> ADP + Phosphate + Succinyl-CoA  (cytosol)
   Genes: WP_067518286.1 and WP_067518288.1

3. Fumarate reductase (FRD3), EC 1.3.99.1
   2-Demethylmenaquinol 8 + Fumarate -> 2-Demethylmenaquinone 8 + Succinate  (cytosol)
   Genes: (WP_067516305.1 and WP_067527293.1 and WP_067527294.1 and WP_067527295.1) or (WP_067516306.1 and WP_067527293.1 and WP_067527294.1 and WP_067527295.1) or (WP_067527292.1 and WP_067527293.1 and WP_067527294.1 and WP_067527295.1)

4. Fumarase (FUM), EC 4.2.1.2
   Fumarate + H2O <-> L-Malate  (cytosol)
   Genes: WP_067517846.1 or WP_067526282.1

5. Malate dehydrogenase (MDH), EC 1.1.1.37
   L-Malate + Nicotinamide adenine dinucleotide <-> H+ + Nicotinamide adenine dinucleotide - reduced + Oxaloacetate  (cytosol)
   Genes: WP_067519002.1 or WP_067521564.1

6. Citrate synthase (CS), EC 2.3.3.3
   Acetyl-CoA + H2O + Oxaloacetate -> Citrate + Coenzyme A + H+  (cytosol)
   Genes: WP_067519706.1 or WP_067525059.1 or WP_084521153.1

7. Aconitase (ACONT), EC 4.2.1.3
   Citrate <-> Isocitrate  (cytosol)
   Genes: WP_067520210.1

8. Isocitrate dehydrogenase (NADP) (ICDHyr), EC 1.1.1.42
   Isocitrate + Nicotinamide adenine dinucleotide phosphate <-> 2-Oxoglutarate + CO2 + Nicotinamide adenine dinucleotide phosphate - reduced  (cytosol)
   Genes: WP_067527270.1

9. 2 oxoglutarate decarboxylase (OXGDC), EC 4.1.1.71
   2-Oxoglutarate + H+ -> CO2 + Succinic semialdehyde  (cytosol)
   Genes: WP_067517599.1

10. Citrate lyase (CITL), EC 4.1.3.6
   Citrate -> Acetate + Oxaloacetate  (cytosol)
   Genes: WP_067527059.1

11. Malate dehydrogenase (ubiquinone 8 as acceptor) (MDH2)
   L-Malate + Ubiquinone-8 -> Oxaloacetate + Ubiquinol-8  (cytosol)
   Genes: WP_067524192.1 or WP_067526983.1

12. Malate dehydrogenase (menaquinone 8 as acceptor) (MDH3)
   L-Malate + Menaquinone 8 -> Menaquinol 8 + Oxaloacetate  (cytosol)
   Genes: WP_067524192.1 or WP_067526983.1

13. Fumarate reductase (FRD2)
   Fumarate + Menaquinol 8 -> Menaquinone 8 + Succinate  (cytosol)
   Genes: (WP_067516305.1 and WP_067527293.1 and WP_067527294.1 and WP_067527295.1) or (WP_067516306.1 and WP_067527293.1 and WP_067527294.1 and WP_067527295.1) or (WP_067527292.1 and WP_067527293.1 and WP_067527294.1 and WP_067527295.1)

14. Succinate dehydrogenase (SUCD1), EC 1.3.5.1
   Flavin adenine dinucleotide reduced + Fumarate -> Flavin adenine dinucleotide oxidized + Succinate  (cytosol)
   Genes: WP_067527453.1 or (WP_067516305.1 and WP_067527293.1 and WP_067527294.1 and WP_067527295.1) or (WP_067516306.1 and WP_067527293.1 and WP_067527294.1 and WP_067527295.1) or (WP_067527292.1 and WP_067527293.1 and WP_067527294.1 and WP_067527295.1)

Genes: WP_067520210.1, WP_067519089.1, WP_067527059.1, WP_067519706.1, WP_067525059.1, WP_084521153.1, WP_067516305.1, WP_067527293.1, WP_067527294.1, WP_067527295.1, WP_067516306.1, WP_067527292.1, WP_067517846.1, WP_067526282.1, WP_067527270.1, WP_067519002.1, WP_067521564.1, WP_067524192.1, WP_067526983.1, WP_067517599.1, WP_067527453.1, WP_067518286.1, WP_067518288.1